A KEGG organism pathway
Organism: Acidianus hospitalis (Prokaryotes > Archaea > Thermoproteota > Acidianus)
The steps and any description are KEGG's general ones. This genome's genes are matched to them by orthology.

Reactions
- Tetrahydrofolate <=> 5,10-Methylenetetrahydrofolate. 5,10-Methylenetetrahydrofolate + Glycine + H2O <=> Tetrahydrofolate + L-Serine (R00945, EC 2.1.2.1). Catalysed by glycine hydroxymethyltransferase: Ahos_1306.
- Tetrahydrofolate <=> 5,10-Methylenetetrahydrofolate. [Protein]-S8-aminomethyldihydrolipoyllysine + Tetrahydrofolate <=> Dihydrolipoylprotein + 5,10-Methylenetetrahydrofolate + Ammonia (R04125, EC 2.1.2.10). Catalysed by glycine cleavage system T protein (aminomethyltransferase): Ahos_1326.
- 5,10-Methylenetetrahydrofolate <=> Tetrahydrofolate. 5,10-Methylenetetrahydrofolate + dUMP + NADPH + H+ <=> Tetrahydrofolate + dTMP + NADP+ (R06613, EC 2.1.1.148). Catalysed by thymidylate synthase (FAD): Ahos_1198.
- 5,10-Methenyltetrahydrofolate => Folinic acid. Folinic acid <=> 5,10-Methenyltetrahydrofolate + H2O (R02300, EC 2.1.2.10). Catalysed by glycine cleavage system T protein (aminomethyltransferase): Ahos_1326.
- Folinic acid => 5,10-Methenyltetrahydrofolate. ATP + Folinic acid + H+ <=> ADP + Orthophosphate + 5,10-Methenyltetrahydrofolate (R02301, EC 6.3.3.2). Catalysed by 5-formyltetrahydrofolate cyclo-ligase: Ahos_0122.

This pathway is One carbon pool by folate - Acidianus hospitalis.
KEGG pathway aho00670
Class: Metabolism > Metabolism of cofactors and vitamins

Modules complete in this genome
- Glycine cleavage system (M00621)
